N(7)-methylguanine-tRNA biosynthesis in Nesterenkonia sandarakina

Class: tRNA modification. Proteins placed by automatic annotation (unreviewed entries).

Member: tRNA (guanine(46)-N(7))-methyltransferase (EC 2.1.1.33). Genes: trmB (AVL63_00115, A0A0W8IF70)
  guanosine(46) in tRNA + S-adenosyl-L-methionine = N(7)-methylguanosine(46) in tRNA + S-adenosyl-L-homocysteine [RHEA:42708]
